A KEGG organism pathway
Organism: Pseudomonas kielensis (Prokaryotes > Bacteria > other Gammaproteobacteria > Pseudomonas)
The steps and any description are KEGG's general ones. This genome's genes are matched to them by orthology.

Reaction sequence 1:
(1) Acetyl-CoA + Oxaloacetate <=> Citrate. Citrate + CoA <=> Acetyl-CoA + H2O + Oxaloacetate (R00351, EC 2.3.3.1, 2.3.3.5). Catalysed by citrate synthase: gltA (Q1W70_02610); 2-methylcitrate synthase: prpC (Q1W70_19030).
(2) Citrate <=> Isocitrate. Citrate <=> cis-Aconitate + H2O (R01325, EC 4.2.1.3). Catalysed by aconitate hydratase 2 / 2-methylisocitrate dehydratase: acnB (Q1W70_20600); aconitate hydratase A / 2-methylisocitrate dehydratase: acnA (Q1W70_19370). Then: Isocitrate <=> cis-Aconitate + H2O (R01900, EC 4.2.1.3). Catalysed by aconitate hydratase 2 / 2-methylisocitrate dehydratase: acnB; aconitate hydratase A / 2-methylisocitrate dehydratase: acnA. Alternatively: Citrate <=> Isocitrate (R01324, EC 4.2.1.3). Catalysed by aconitate hydratase 2 / 2-methylisocitrate dehydratase: acnB; aconitate hydratase A / 2-methylisocitrate dehydratase: acnA.
(3) Isocitrate => 2-Oxoglutarate. Isocitrate + NADP+ <=> Oxalosuccinate + NADPH + H+ (R01899, EC 1.1.1.42). Catalysed by isocitrate dehydrogenase: Q1W70_19945, icd (Q1W70_19950). Then: Oxalosuccinate <=> 2-Oxoglutarate + CO2 (R00268, EC 1.1.1.42). Catalysed by isocitrate dehydrogenase: Q1W70_19945, icd. Alternatively: Isocitrate + NADP+ <=> 2-Oxoglutarate + CO2 + NADPH + H+ (R00267, EC 1.1.1.42). Catalysed by isocitrate dehydrogenase: Q1W70_19945, icd.
(4) 2-Oxoglutarate + Enzyme N6-(lipoyl)lysine => [Dihydrolipoyllysine-residue succinyltransferase] S-succinyldihydrolipoyllysine. 2-Oxoglutarate + Thiamin diphosphate <=> 3-Carboxy-1-hydroxypropyl-ThPP + CO2 (R00621, EC 1.2.4.2). Catalysed by 2-oxoglutarate dehydrogenase E1 component: Q1W70_02585. Then: 3-Carboxy-1-hydroxypropyl-ThPP + Enzyme N6-(lipoyl)lysine <=> [Dihydrolipoyllysine-residue succinyltransferase] S-succinyldihydrolipoyllysine + Thiamin diphosphate (R03316, EC 1.2.4.2). Catalysed by 2-oxoglutarate dehydrogenase E1 component: Q1W70_02585. Alternatively: 2-Oxoglutarate + Enzyme N6-(lipoyl)lysine <=> [Dihydrolipoyllysine-residue succinyltransferase] S-succinyldihydrolipoyllysine + CO2 (R01700, EC 1.2.4.2). Catalysed by 2-oxoglutarate dehydrogenase E1 component: Q1W70_02585.
(5) [Dihydrolipoyllysine-residue succinyltransferase] S-succinyldihydrolipoyllysine <=> Succinyl-CoA + Enzyme N6-(dihydrolipoyl)lysine. Succinyl-CoA + Enzyme N6-(dihydrolipoyl)lysine <=> CoA + [Dihydrolipoyllysine-residue succinyltransferase] S-succinyldihydrolipoyllysine (R02570, EC 2.3.1.61). Catalysed by 2-oxoglutarate dehydrogenase E2 component (dihydrolipoamide succinyltransferase): odhB (Q1W70_02580).
(6) Enzyme N6-(dihydrolipoyl)lysine <=> Enzyme N6-(lipoyl)lysine. Enzyme N6-(dihydrolipoyl)lysine + NAD+ <=> Enzyme N6-(lipoyl)lysine + NADH + H+ (R07618, EC 1.8.1.4). Catalysed by dihydrolipoyl dehydrogenase: lpdA (Q1W70_02575), lpdA (Q1W70_10495), lpdA (Q1W70_22505).
(7) Succinyl-CoA <=> Succinate. ATP + Succinate + CoA <=> ADP + Orthophosphate + Succinyl-CoA (R00405, EC 6.2.1.5). Catalysed by succinyl-CoA synthetase alpha subunit: sucD (Q1W70_02565); succinyl-CoA synthetase beta subunit: sucC (Q1W70_02570). Alternatively: Succinyl-CoA + Acetate <=> Acetyl-CoA + Succinate (R10343, EC 2.8.3.18). Catalysed by succinyl-CoA:acetate CoA-transferase: Q1W70_09530.
(8) Succinate <=> Fumarate. Quinone + Succinate <=> Hydroquinone + Fumarate (R02164, EC 1.3.5.1). Catalysed by succinate dehydrogenase flavoprotein subunit: sdhA (Q1W70_02595); succinate dehydrogenase iron-sulfur subunit: Q1W70_02590; succinate dehydrogenase cytochrome b subunit: sdhC (Q1W70_02605); succinate dehydrogenase membrane anchor subunit: sdhD (Q1W70_02600).
(9) Fumarate <=> (S)-Malate. (S)-Malate <=> Fumarate + H2O (R01082, EC 4.2.1.2). Catalysed by fumarate hydratase, class I: Q1W70_16245; fumarate hydratase, class II: Q1W70_05980, Q1W70_17810.
(10) (S)-Malate => Oxaloacetate. (S)-Malate + Quinone <=> Oxaloacetate + Hydroquinone (R00361, EC 1.1.5.4). Catalysed by malate dehydrogenase (quinone): mqo (Q1W70_14755), mqo (Q1W70_21450).

Reaction sequence 2:
(1) Pyruvate + Thiamin diphosphate => 2-(alpha-Hydroxyethyl)thiamine diphosphate. Pyruvate + Thiamin diphosphate <=> 2-(alpha-Hydroxyethyl)thiamine diphosphate + CO2 (R00014, EC 1.2.4.1). Catalysed by pyruvate dehydrogenase E1 component subunit alpha: pdhA (Q1W70_27035); pyruvate dehydrogenase E1 component subunit beta: Q1W70_27030; pyruvate dehydrogenase E1 component: aceE (Q1W70_07990), mdeB (Q1W70_21570).
(2) 2-(alpha-Hydroxyethyl)thiamine diphosphate + Enzyme N6-(lipoyl)lysine <=> [Dihydrolipoyllysine-residue acetyltransferase] S-acetyldihydrolipoyllysine + Thiamin diphosphate (R03270, EC 1.2.4.1). Catalysed by pyruvate dehydrogenase E1 component subunit alpha: pdhA; pyruvate dehydrogenase E1 component subunit beta: Q1W70_27030; pyruvate dehydrogenase E1 component: aceE, mdeB.
(3) [Dihydrolipoyllysine-residue acetyltransferase] S-acetyldihydrolipoyllysine <=> Acetyl-CoA + Enzyme N6-(dihydrolipoyl)lysine. Acetyl-CoA + Enzyme N6-(dihydrolipoyl)lysine <=> CoA + [Dihydrolipoyllysine-residue acetyltransferase] S-acetyldihydrolipoyllysine (R02569, EC 2.3.1.12). Catalysed by pyruvate dehydrogenase E2 component (dihydrolipoyllysine-residue acetyltransferase): aceF (Q1W70_07995), Q1W70_26750, Q1W70_27025.
* Alternative to steps 1-3: Pyruvate => Acetyl-CoA. Pyruvate + CoA + NAD+ <=> Acetyl-CoA + CO2 + NADH + H+ (R00209, EC 1.2.1.104). Catalysed by pyruvate dehydrogenase E1 component subunit alpha: pdhA; pyruvate dehydrogenase E1 component subunit beta: Q1W70_27030; pyruvate dehydrogenase E1 component: aceE, mdeB; dihydrolipoyl dehydrogenase: lpdA; pyruvate dehydrogenase E2 component (dihydrolipoyllysine-residue acetyltransferase): aceF, Q1W70_26750, Q1W70_27025.
(4) Enzyme N6-(dihydrolipoyl)lysine <=> Enzyme N6-(lipoyl)lysine. Reaction R07618 (lpdA), as in step 6 of reaction sequence 1.

Further reactions:
* Oxaloacetate => Phosphoenolpyruvate. ATP + Oxaloacetate <=> ADP + Phosphoenolpyruvate + CO2 (R00341, EC 4.1.1.49). Catalysed by phosphoenolpyruvate carboxykinase (ATP): Q1W70_08950.
* Pyruvate => Oxaloacetate. ATP + Pyruvate + HCO3- <=> ADP + Orthophosphate + Oxaloacetate (R00344, EC 6.4.1.1). Catalysed by pyruvate carboxylase subunit A: Q1W70_10615; pyruvate carboxylase subunit B: oadA (Q1W70_10620).

The pathway described above: Citrate cycle (TCA cycle) - Pseudomonas kielensis
KEGG pathway pkj00020
Class: Metabolism > Carbohydrate metabolism

Modules complete in this genome:
* Citrate cycle, first carbon oxidation, oxaloacetate => 2-oxoglutarate (M00010)
* Citrate cycle, second carbon oxidation, 2-oxoglutarate => oxaloacetate (M00011)
* Gluconeogenesis, oxaloacetate => fructose-6P (M00003)
* Citrate cycle (TCA cycle, Krebs cycle) (M00009)
* Pyruvate oxidation, pyruvate => acetyl-CoA (M00307)
* Methylcitrate cycle (M00982)
